# Protein homeostasis > proteolysis > metallopeptidase activities > aminopeptidase activities > M18-class aspartyl aminopeptidase (DAP)

Organism: Lonicera japonica
Source: MapMan bin assignment (PLAZA 5.0)

Genes assigned to this bin (2):
- Lj3A928T55
- Lj9C476T11

Identifier: 19.4.5.6.4
Parent bin: Protein homeostasis > proteolysis > metallopeptidase activities > aminopeptidase activities
